Aminosugar metabolism in Brachyspira aalborgi PC4226IV
Subsystem of AGORA2 Brachyspira aalborgi PC4226IV, a genome-scale metabolic model of Brachyspira aalborgi PC4226IV, version 2.01. It holds 12 reactions and 19 genes.

reaction | equation | compartment | EC | gene rule | PMID
ACGAM2E: N-Acetylglucosamine 2-Epimerase | N-acetyl-D-glucosamine <=> N-acetyl-D-mannosamine | cytosol | 5.1.3.8 | Brachyspira_aalborgi_PC4226IV__.RAST.CDS.369 | -
ACNAMS: N-acetylneuraminate synthase | N-acetyl-D-mannosamine + Water + Phosphoenolpyruvate => N-acetylneuraminate + hydrogenphosphate | cytosol | 2.5.1.56, 4.1.3.19 | Brachyspira_aalborgi_PC4226IV__.RAST.CDS.887 | -
ACNML: N-Acetylneuraminate lyase | N-acetylneuraminate => N-acetyl-D-mannosamine + Pyruvate | cytosol | 4.1.3.3 | Brachyspira_aalborgi_PC4226IV__.RAST.CDS.1718 | -
AMANAPEr: N-acetylmannosamine 6-phosphate epimerase | N-acetyl-D-mannosamine 6-phosphate(2-) <=> N-acetyl-D-glucosamine 6-phosphate(2-) | cytosol | 5.1.3.9 | Brachyspira_aalborgi_PC4226IV__.RAST.CDS.2393 | -
AGDC: N-Acetylglucosamine-6-Phosphate Deacetylase | N-acetyl-D-glucosamine 6-phosphate(2-) + Water => Acetate + D-Glucosamine 6-phosphate | cytosol | 3.5.1.25 | Brachyspira_aalborgi_PC4226IV__.RAST.CDS.120 | -
G6PDA: Glucosamine-6-Phosphate Deaminase | D-Glucosamine 6-phosphate + Water => D-Fructose 6-phosphate + Ammonium | cytosol | 3.5.99.6 | Brachyspira_aalborgi_PC4226IV__.RAST.CDS.1075 | -
GF6PTA: Glutamine-Fructose-6-Phosphate Transaminase | D-Fructose 6-phosphate + L-glutamine => D-Glucosamine 6-phosphate + L-glutamate | cytosol | 2.6.1.16 | Brachyspira_aalborgi_PC4226IV__.RAST.CDS.349 | -
UAGDP: UDP-N-Acetylglucosamine Diphosphorylase | N-Acetyl-D-glucosamine 1-phosphate + proton + UTP => Diphosphate + UDP-N-acetyl-alpha-D-glucosamine(2-) | cytosol | 2.7.7.23 | Brachyspira_aalborgi_PC4226IV__.RAST.CDS.547 and Brachyspira_aalborgi_PC4226IV__.RAST.CDS.547 | -
UAG4E: UDP-N-Acetylglucosamine 4-Epimerase | UDP-N-acetyl-alpha-D-glucosamine(2-) <=> UDP-N-acetyl-D-galactosamine(2-) | cytosol | 5.1.3.7 | Brachyspira_aalborgi_PC4226IV__.RAST.CDS.261 or Brachyspira_aalborgi_PC4226IV__.RAST.CDS.1870 or Brachyspira_aalborgi_PC4226IV__.RAST.CDS.528 or Brachyspira_aalborgi_PC4226IV__.RAST.CDS.709 or Brachyspira_aalborgi_PC4226IV__.RAST.CDS.260 or Brachyspira_aalborgi_PC4226IV__.RAST.CDS.509 or Brachyspira_aalborgi_PC4226IV__.RAST.CDS.1389 | -
UAGAAT: UDP-N-acetylglucosamine acyltransferase | (R)-3-Hydroxytetradecanoyl-[acyl-carrier protein] + UDP-N-acetyl-alpha-D-glucosamine(2-) <=> acyl carrier protein + UDP-3-O-(3-hydroxytetradecanoyl)-N-acetylglucosamine | cytosol | 2.3.1.129 | Brachyspira_aalborgi_PC4226IV__.RAST.CDS.632 | -
UAGCVT_r: UDP-N-acetylglucosamine 1-carboxyvinyltransferase (EC 2.5.1.7) | Phosphoenolpyruvate + UDP-N-acetyl-alpha-D-glucosamine(2-) <=> hydrogenphosphate + UDP-N-acetyl-3-O-(1-carboxyvinyl)-D-glucosamine | cytosol | 2.5.1.7 | Brachyspira_aalborgi_PC4226IV__.RAST.CDS.2420 or Brachyspira_aalborgi_PC4226IV__.RAST.CDS.1216 | -
UDPGALM: UDPgalactopyranose mutase | UDP-D-galactose(2-) => UDP-D-galacto-1,4-furanose | cytosol | 5.4.99.9 | Brachyspira_aalborgi_PC4226IV__.RAST.CDS.527 | -

Genes: Brachyspira_aalborgi_PC4226IV__.RAST.CDS.369, Brachyspira_aalborgi_PC4226IV__.RAST.CDS.887, Brachyspira_aalborgi_PC4226IV__.RAST.CDS.1718, Brachyspira_aalborgi_PC4226IV__.RAST.CDS.120, Brachyspira_aalborgi_PC4226IV__.RAST.CDS.2393, Brachyspira_aalborgi_PC4226IV__.RAST.CDS.1075, Brachyspira_aalborgi_PC4226IV__.RAST.CDS.349, Brachyspira_aalborgi_PC4226IV__.RAST.CDS.261, Brachyspira_aalborgi_PC4226IV__.RAST.CDS.1870, Brachyspira_aalborgi_PC4226IV__.RAST.CDS.528, Brachyspira_aalborgi_PC4226IV__.RAST.CDS.709, Brachyspira_aalborgi_PC4226IV__.RAST.CDS.260, Brachyspira_aalborgi_PC4226IV__.RAST.CDS.509, Brachyspira_aalborgi_PC4226IV__.RAST.CDS.1389, Brachyspira_aalborgi_PC4226IV__.RAST.CDS.632, Brachyspira_aalborgi_PC4226IV__.RAST.CDS.2420, Brachyspira_aalborgi_PC4226IV__.RAST.CDS.1216, Brachyspira_aalborgi_PC4226IV__.RAST.CDS.547, Brachyspira_aalborgi_PC4226IV__.RAST.CDS.527